One subsystem of 1944635.3 (emmamglass/ProbioticsAndWomensHealth), a genome-scale metabolic model of Sutterella seckii: 21 reactions and 33 genes.
The model file names no subsystems; reactions are grouped by the subsystem or pathway that their identifiers have in BiGG, VMH, KEGG or MetaCyc, so a group may be only a fragment of its pathway.
The model names genes by KEGG entries, such as sutk:FG381_01105. These are probably homologs, not this organism's own genes.

reaction | equation | compartment | EC | gene rule | PMID
ATP:shikimate 3-phosphotransferase | Shikimate + ATP <=> 3-phosphoshikimate + ADP + H+ | cytosol | 2.7.1.71 | sutk:FG381_01105 | -
3-Phosphoshikimate 1-Carboxyvinyltransferase | Phosphoenolpyruvate + 3-phosphoshikimate => 5-O--1-Carboxyvinyl-3-phosphoshikimate + Phosphate | cytosol | 2.5.1.19 | sutk:FG381_00290 | -
L-Arogenate hydro-lyase (decarboxylating) | Pretyrosine + H+ => L-Phenylalanine + H2O + CO2 | cytosol | 4.2.1.51, 4.2.1.91 | lne:FZC33_18180 or bot:CIT37_31085 or sutk:FG381_00455 or bvv:BHK69_04885 or cvi:CV_0224 or boh:AKI39_04160 or bgz:XH91_17795 or chro:CXB49_20960 or peg:E5R92_00700 or pfac:PFJ30894_02033 or sutk:FG381_09840 or ali:AZOLI_p10086 | -
L-arogenate:2-oxoglutarate aminotransferase | Oxaloacetate + Pretyrosine <=> L-Aspartate + Prephenate | cytosol | 2.6.1.57, 2.6.1.78 | sutt:SUTMEG_13210 or sutk:FG381_02495 | -
Prephenate Dehydratase | Prephenate + H+ => Phenylpyruvate + H2O + CO2 | cytosol | 4.2.1.51, 4.2.1.91 | lne:FZC33_18180 or bot:CIT37_31085 or sutk:FG381_00455 or bvv:BHK69_04885 or cvi:CV_0224 or boh:AKI39_04160 or bgz:XH91_17795 or chro:CXB49_20960 or peg:E5R92_00700 or pfac:PFJ30894_02033 or sutk:FG381_09840 or ali:AZOLI_p10086 | -
Prephenate Dehydrogenase | NAD + Prephenate => NADH + CO2 + p-hydroxyphenylpyruvate | cytosol | 1.3.1.12 | sutk:FG381_05855 | -
Dahpsyn-Rxn.N | H2O + Phosphoenolpyruvate + D-Erythrose4-phosphate => Phosphate + DAHP | cytosol | 2.5.1.54, 4.1.2.15 | sutk:FG381_00300 | -
3-Dehydroquinate-Synthase-Rxn.D | DAHP => 5-Dehydroquinate + Phosphate | cytosol | 4.2.3.4 | sutk:FG381_01105 or sutk:FG381_00295 | -
3-DEHYDROQUINATE-DEHYDRATASE-RXN | 5-Dehydroquinate <=> 3-Dehydroshikimate + H2O | cytosol | 4.2.1.10 | sutk:FG381_00150 or sutk:FG381_00280 or sutk:FG381_00085 | -
shikimate:NAD+ 3-oxidoreductase | NAD + Shikimate <=> NADH + H+ + 3-Dehydroshikimate | cytosol | 1.1.1.-, 1.1.1.282 | sutk:FG381_00155 | -
Shikimate 5-Dehydrogenase | NADP + Shikimate <=> NADPH + H+ + 3-Dehydroshikimate | cytosol | 1.1.1.25, 1.1.1.282 | sutk:FG381_00155 or sutk:FG381_00280 or cap:CLDAP_13020 | -
L-quinate:NADP+ 3-oxidoreductase | Quinate + NADP <=> NADPH + H+ + 5-Dehydroquinate | cytosol | 1.1.1.282 | sutk:FG381_00155 | -
L-Quinate:Nad+ 3-Oxidoreductase | Quinate + NAD <=> 5-Dehydroquinate + NADH + H+ | cytosol | 1.1.1.24, 1.1.1.282 | sutk:FG381_00155 | -
ANS | Chorismate + L-Glutamine => Pyruvate + L-Glutamate + H+ + Anthranilate | cytosol | 4.1.3.27 | sutk:FG381_00240 or bba:Bd0234 or sutk:FG381_00245 | -
ANPRT | Anthranilate + PRPP => PPi + H+ + N-5-phosphoribosyl-anthranilate | cytosol | 2.4.2.18 | daa:AKL17_1428 or sutk:FG381_10365 or aat:D11S_1373 | -
Pra Isomerase | N-5-phosphoribosyl-anthranilate <=> 1-(2-carboxyphenylamino)-1-deoxyribulose 5-phosphate | cytosol | 5.3.1.24 | sutk:FG381_10360 | -
1-(2-Carboxyphenylamino)-1-deoxy-D-ribulose-5-phosphate | 1-(2-carboxyphenylamino)-1-deoxyribulose 5-phosphate + H+ => H2O + CO2 + Indoleglycerol phosphate | cytosol | 4.1.1.48 | sutk:FG381_10360 | -
(1S,2R)-1-C-(Indol-3-Yl)Glycerol 3-Phosphate D-Glyceraldehyde-3-Phosphate-Lyase | Indoleglycerol phosphate <=> indol + Glyceraldehyde3-phosphate | cytosol | 4.1.2.8, 4.2.1.20 | sutk:FG381_10355 or sutk:FG381_10350 | -
L-Serine hydro-lyase (adding indoleglycerol-phosphate) | L-Serine + indol => L-Tryptophan + H2O | cytosol | 4.2.1.122, 4.2.1.20 | sutk:FG381_10355 or sutk:FG381_10350 | -
Chorismate Pyruvate-Lyase (Amino-Accepting; Anthranilate-Forming) | NH3 + Chorismate => H2O + Pyruvate + H+ + Anthranilate | cytosol | 4.1.3.27 | sutk:FG381_00240 or bba:Bd0234 or sutk:FG381_00245 | -
Chorismate Mutase | Chorismate => Prephenate | cytosol | 5.4.99.5 | sutk:FG381_05855 | -

Genes: sutk:FG381_01105, sutk:FG381_00295, sutk:FG381_10355, sutk:FG381_10350, lne:FZC33_18180, bot:CIT37_31085, sutk:FG381_00455, bvv:BHK69_04885, cvi:CV_0224, boh:AKI39_04160, bgz:XH91_17795, chro:CXB49_20960, peg:E5R92_00700, pfac:PFJ30894_02033, sutk:FG381_09840, ali:AZOLI_p10086, sutk:FG381_00150, sutk:FG381_00280, sutk:FG381_00085, sutt:SUTMEG_13210, sutk:FG381_02495, sutk:FG381_00300, sutk:FG381_10360, daa:AKL17_1428, sutk:FG381_10365, aat:D11S_1373, sutk:FG381_00155, cap:CLDAP_13020, sutk:FG381_00240, bba:Bd0234, sutk:FG381_00245, sutk:FG381_05855, sutk:FG381_00290

Subsystem: Phenylalanine, tyrosine and tryptophan biosynthesis